A KEGG organism pathway
Organism: Gimesia algae (Prokaryotes > Bacteria > Planctomycetota > Gimesia)
Projected from a reference pathway through KEGG orthologs, so not all of it need apply to this organism.
Only part of this genome's gene assignments is listed here.

Reactions:
* L-Selenocysteine => L-Alanine + Hydrogen selenide. L-Selenocysteine + Reduced acceptor <=> Hydrogen selenide + L-Alanine + Acceptor (R03599, EC 4.4.1.16). Catalysed by cysteine desulfurase / selenocysteine lyase: csd_2 (Pan161_50770).
* Selenate => Adenylyl selenate. ATP + Selenate <=> Diphosphate + Adenylyl selenate (R04929, EC 2.7.7.4). Catalysed by sulfate adenylyltransferase: sat (Pan161_36080).
* Selenohomocysteine => L-Selenomethionine. Selenohomocysteine + 5-Methyltetrahydropteroyltri-L-glutamate <=> L-Selenomethionine + Tetrahydropteroyltri-L-glutamate (R09365, EC 2.1.1.13, 2.1.1.14). Catalysed by 5-methyltetrahydrofolate--homocysteine methyltransferase: metH (Pan161_32520); 5-methyltetrahydropteroyltriglutamate--homocysteine methyltransferase: metE (Pan161_26200).
* L-Selenomethionine => Selenomethionyl-tRNA(Met). ATP + L-Selenomethionine + tRNA(Met) <=> AMP + Diphosphate + Selenomethionyl-tRNA(Met) (R04773, EC 6.1.1.10). Catalysed by methionyl-tRNA synthetase: metG (Pan161_59280).
* Selenite => Hydrogen selenide. Hydrogen selenide + 3 NADP+ + 3 H2O <=> Selenite + 3 NADPH + 5 H+ (R03596, EC 1.8.1.9). Catalysed by thioredoxin reductase (NADPH): trxB (Pan161_10710).
* Methylselenic acid => Methaneselenol. 2 NADPH + 2 H+ + Methylselenic acid <=> 2 NADP+ + 2 H2O + Methaneselenol (R09372, EC 1.8.1.9). Catalysed by thioredoxin reductase (NADPH): trxB.

The pathway described above: Selenocompound metabolism - Gimesia algae
KEGG pathway gax00450
Class: Metabolism > Metabolism of other amino acids
